MapMan bin: Protein homeostasis > ubiquitin-proteasome system > ubiquitin-fold protein conjugation > SUMO conjugation (sumoylation) > SUMO E3 ligase activities > E3 ligase (SIZ1)
Species: Malus domestica
Database: MapMan bin assignment (PLAZA 5.0)
Identifier: 19.2.2.2.4.1
Parent bin: Protein homeostasis > ubiquitin-proteasome system > ubiquitin-fold protein conjugation > SUMO conjugation (sumoylation) > SUMO E3 ligase activities

Genes assigned to this bin (4):
MD11G1131700, MD01G1111200, MD07G1177400, MD03G1112700
